# Phenylalanine, tyrosine and tryptophan biosynthesis - Ferrovum myxofaciens
KEGG pathway fmy00400
Organism: Ferrovum myxofaciens (Prokaryotes > Bacteria > Betaproteobacteria > Ferrovum)
Derived from the reference map by orthology, which does not show that the pathway is active here.
Class: Metabolism > Amino acid metabolism

Shikimate pathway, phosphoenolpyruvate + erythrose-4P => chorismate (module M00022, complete in this genome)
Step 1: Phosphoenolpyruvate + D-Erythrose 4-phosphate => 2-Dehydro-3-deoxy-D-arabino-heptonate 7-phosphate. Phosphoenolpyruvate + D-Erythrose 4-phosphate + H2O <=> 2-Dehydro-3-deoxy-D-arabino-heptonate 7-phosphate + Orthophosphate (R01826, EC 2.5.1.54). Catalysed by 3-deoxy-7-phosphoheptulonate synthase: HO273_04600.
Step 2: 2-Dehydro-3-deoxy-D-arabino-heptonate 7-phosphate => 3-Dehydroquinate. 2-Dehydro-3-deoxy-D-arabino-heptonate 7-phosphate <=> 3-Dehydroquinate + Orthophosphate (R03083, EC 4.2.3.4). Catalysed by 3-dehydroquinate synthase: aroB (HO273_08520).
Step 3: 3-Dehydroquinate <=> 3-Dehydroshikimate. 3-Dehydroquinate <=> 3-Dehydroshikimate + H2O (R03084, EC 4.2.1.10). Catalysed by 3-dehydroquinate dehydratase II: aroQ (HO273_08220).
Step 4: 3-Dehydroshikimate <=> Shikimate. Shikimate + NADP+ <=> 3-Dehydroshikimate + NADPH + H+ (R02413, EC 1.1.1.25). Catalysed by shikimate dehydrogenase: aroE (HO273_08015).
Step 5: Shikimate => Shikimate 3-phosphate. ATP + Shikimate <=> ADP + Shikimate 3-phosphate (R02412, EC 2.7.1.71). Catalysed by shikimate kinase: HO273_08525.
Step 6: Shikimate 3-phosphate <=> 5-O-(1-Carboxyvinyl)-3-phosphoshikimate. Phosphoenolpyruvate + Shikimate 3-phosphate <=> Orthophosphate + 5-O-(1-Carboxyvinyl)-3-phosphoshikimate (R03460, EC 2.5.1.19). Catalysed by cyclohexadieny/prephenate dehydrogenase / 3-phosphoshikimate 1-carboxyvinyltransferase: aroA (HO273_02635).
Step 7: 5-O-(1-Carboxyvinyl)-3-phosphoshikimate => Chorismate. 5-O-(1-Carboxyvinyl)-3-phosphoshikimate <=> Chorismate + Orthophosphate (R01714, EC 4.2.3.5). Catalysed by chorismate synthase: aroC (HO273_13485).

Tryptophan biosynthesis, chorismate => tryptophan (module M00023, complete in this genome)
Step 1: Chorismate => Anthranilate. Chorismate + Ammonia <=> Anthranilate + Pyruvate + H2O (R00985, EC 4.1.3.27). Catalysed by anthranilate synthase component I: HO273_05705; anthranilate synthase component II: HO273_11320. Alternatively: Chorismate + L-Glutamine <=> Anthranilate + Pyruvate + L-Glutamate (R00986, EC 4.1.3.27). Catalysed by anthranilate synthase component I: HO273_05705; anthranilate synthase component II: HO273_11320.
Step 2: Anthranilate <=> N-(5-Phospho-D-ribosyl)anthranilate. N-(5-Phospho-D-ribosyl)anthranilate + Diphosphate <=> Anthranilate + 5-Phospho-alpha-D-ribose 1-diphosphate (R01073, EC 2.4.2.18). Catalysed by anthranilate phosphoribosyltransferase: trpD (HO273_09190).
Step 3: N-(5-Phospho-D-ribosyl)anthranilate <=> 1-(2-Carboxyphenylamino)-1-deoxy-D-ribulose 5-phosphate (R03509, EC 5.3.1.24). Catalysed by phosphoribosylanthranilate isomerase: HO273_12425.
Step 4: 1-(2-Carboxyphenylamino)-1-deoxy-D-ribulose 5-phosphate <=> Indoleglycerol phosphate. 1-(2-Carboxyphenylamino)-1-deoxy-D-ribulose 5-phosphate <=> Indoleglycerol phosphate + CO2 + H2O (R03508, EC 4.1.1.48). Catalysed by indole-3-glycerol phosphate synthase: trpC (HO273_09195).
Step 5: Indoleglycerol phosphate <=> L-Tryptophan. L-Serine + Indoleglycerol phosphate <=> L-Tryptophan + D-Glyceraldehyde 3-phosphate + H2O (R02722, EC 4.2.1.20). Catalysed by tryptophan synthase alpha chain: trpA (HO273_12435); tryptophan synthase beta chain: trpB (HO273_12430).

Phenylalanine biosynthesis, chorismate => phenylpyruvate => phenylalanine (module M00024, complete in this genome)
Step 1: Chorismate <=> Prephenate (R01715, EC 5.4.99.5). Catalysed by chorismate mutase / prephenate dehydratase: pheA (HO273_02650).
Step 2: Prephenate => Phenylpyruvate. Prephenate <=> Phenylpyruvate + H2O + CO2 (R01373, EC 4.2.1.51). Catalysed by chorismate mutase / prephenate dehydratase: pheA.
Step 3: Phenylpyruvate <=> L-Phenylalanine. L-Phenylalanine + 2-Oxoglutarate <=> Phenylpyruvate + L-Glutamate (R00694, EC 2.6.1.57, 2.6.1.9). Catalysed by histidinol-phosphate aminotransferase: HO273_02645, HO273_07775; aromatic-amino-acid transaminase: HO273_01720.

Tyrosine biosynthesis, chorismate => HPP => tyrosine (module M00025, complete in this genome)
Step 1: Chorismate <=> Prephenate. Reaction R01715 (pheA), as in step 1 of module M00024.
Step 2: Prephenate <=> 3-(4-Hydroxyphenyl)pyruvate. Prephenate + NAD+ <=> 3-(4-Hydroxyphenyl)pyruvate + CO2 + NADH + H+ (R01728, EC 1.3.1.12). Catalysed by prephenate dehydrogenase: HO273_02640; cyclohexadieny/prephenate dehydrogenase / 3-phosphoshikimate 1-carboxyvinyltransferase: aroA.
Step 3: 3-(4-Hydroxyphenyl)pyruvate <=> L-Tyrosine. L-Tyrosine + 2-Oxoglutarate <=> 3-(4-Hydroxyphenyl)pyruvate + L-Glutamate (R00734, EC 2.6.1.57, 2.6.1.9). Catalysed by histidinol-phosphate aminotransferase: HO273_02645, HO273_07775; aromatic-amino-acid transaminase: HO273_01720.

Tyrosine biosynthesis, chorismate => arogenate => tyrosine (module M00040, complete in this genome)
Step 1: Chorismate <=> Prephenate. Reaction R01715 (pheA), as in step 1 of module M00024.
Step 2: Prephenate => L-Arogenate. Oxaloacetate + L-Arogenate <=> L-Aspartate + Prephenate (R01731, EC 2.6.1.57). Catalysed by aromatic-amino-acid transaminase: HO273_01720.
Step 3: L-Arogenate => L-Tyrosine. L-Arogenate + NAD+ <=> L-Tyrosine + CO2 + NADH + H+ (R00732, EC 1.3.1.43). Catalysed by cyclohexadieny/prephenate dehydrogenase / 3-phosphoshikimate 1-carboxyvinyltransferase: aroA.

Further reactions
* L-Arogenate => L-Phenylalanine. L-Arogenate <=> L-Phenylalanine + H2O + CO2 (R00691, EC 4.2.1.51). Catalysed by chorismate mutase / prephenate dehydratase: pheA.
* Indoleglycerol phosphate <=> Indole. Indoleglycerol phosphate <=> Indole + D-Glyceraldehyde 3-phosphate (R02340, EC 4.2.1.20). Catalysed by tryptophan synthase alpha chain: trpA; tryptophan synthase beta chain: trpB.
* Indole => L-Tryptophan. L-Serine + Indole <=> L-Tryptophan + H2O (R00674, EC 4.2.1.20). Catalysed by tryptophan synthase alpha chain: trpA; tryptophan synthase beta chain: trpB.

Modules complete in this genome
* Shikimate pathway, phosphoenolpyruvate + erythrose-4P => chorismate (M00022)
* Tryptophan biosynthesis, chorismate => tryptophan (M00023)
* Phenylalanine biosynthesis, chorismate => phenylpyruvate => phenylalanine (M00024)
* Tyrosine biosynthesis, chorismate => HPP => tyrosine (M00025)
* Tyrosine biosynthesis, chorismate => arogenate => tyrosine (M00040)
